# Cytoskeleton organisation > microtubular network > Kinesin microtubule-based motor protein activities

Organism: Oryza alta
Source: MapMan bin assignment (PLAZA 5.0)

Cytoskeleton organisation > microtubular network > Kinesin microtubule-based motor protein activities > motor protein (Kinesin-1) (1):
GWHGAZTO093367

Cytoskeleton organisation > microtubular network > Kinesin microtubule-based motor protein activities > motor protein (Kinesin-12) (13):
GWHGAZTO075265, GWHGAZTO018503, GWHGAZTO045235, GWHGAZTO078694, GWHGAZTO029061, GWHGAZTO018504, GWHGAZTO026693, GWHGAZTO070085, GWHGAZTO067515, GWHGAZTO025244, GWHGAZTO092754, GWHGAZTO015653, GWHGAZTO076598

Cytoskeleton organisation > microtubular network > Kinesin microtubule-based motor protein activities > motor protein (Kinesin-13) (4):
GWHGAZTO032816, GWHGAZTO003933, GWHGAZTO081853, GWHGAZTO056279

Cytoskeleton organisation > microtubular network > Kinesin microtubule-based motor protein activities > motor protein (Kinesin-14) (38):
GWHGAZTO012931, GWHGAZTO015361, GWHGAZTO040375, GWHGAZTO054150, GWHGAZTO087988, GWHGAZTO023604, GWHGAZTO054282, GWHGAZTO086383, GWHGAZTO005009, GWHGAZTO015903, GWHGAZTO031993, GWHGAZTO030017, GWHGAZTO037526, GWHGAZTO083600, GWHGAZTO069019, GWHGAZTO000101, GWHGAZTO079698, GWHGAZTO034696, GWHGAZTO031607, GWHGAZTO002041, GWHGAZTO089413, GWHGAZTO065069, GWHGAZTO040260, GWHGAZTO045980, GWHGAZTO041691,
GWHGAZTO067248, GWHGAZTO064950, GWHGAZTO057327, GWHGAZTO045615, GWHGAZTO005008, GWHGAZTO039278, GWHGAZTO013100, GWHGAZTO067721, GWHGAZTO015362, GWHGAZTO030016, GWHGAZTO021767, GWHGAZTO017304, GWHGAZTO084710

Cytoskeleton organisation > microtubular network > Kinesin microtubule-based motor protein activities > motor protein (Kinesin-U) (4):
GWHGAZTO000543, GWHGAZTO022170, GWHGAZTO085714, GWHGAZTO036828

Cytoskeleton organisation > microtubular network > Kinesin microtubule-based motor protein activities > motor protein (Kinesin-4) (4):
GWHGAZTO020731, GWHGAZTO049930, GWHGAZTO072356, GWHGAZTO096518

Cytoskeleton organisation > microtubular network > Kinesin microtubule-based motor protein activities > motor protein (Kinesin-5) (6):
- GWHGAZTO001814
- GWHGAZTO096333
- GWHGAZTO032469
- GWHGAZTO049761
- GWHGAZTO081521
- GWHGAZTO023384

Cytoskeleton organisation > microtubular network > Kinesin microtubule-based motor protein activities > motor protein (Kinesin-6) (3):
- GWHGAZTO016130
- GWHGAZTO016131
- GWHGAZTO067916

Cytoskeleton organisation > microtubular network > Kinesin microtubule-based motor protein activities > motor protein (Kinesin-7) (22):
GWHGAZTO003023, GWHGAZTO009365, GWHGAZTO012383, GWHGAZTO019763, GWHGAZTO021054, GWHGAZTO029670, GWHGAZTO030685, GWHGAZTO037431, GWHGAZTO049650, GWHGAZTO051401, GWHGAZTO052403, GWHGAZTO055446, GWHGAZTO061673, GWHGAZTO064457, GWHGAZTO071430, GWHGAZTO072674, GWHGAZTO079351, GWHGAZTO080335, GWHGAZTO086283, GWHGAZTO096228, GWHGAZTO097836, GWHGAZTO098788

Cytoskeleton organisation > microtubular network > Kinesin microtubule-based motor protein activities > motor protein (Kinesin-8) (4):
- GWHGAZTO056100
- GWHGAZTO003727
- GWHGAZTO076802
- GWHGAZTO026907

Cytoskeleton organisation > microtubular network > Kinesin microtubule-based motor protein activities > motor protein (Kinesin-10) (6):
- GWHGAZTO078808
- GWHGAZTO084137
- GWHGAZTO035208
- GWHGAZTO021368
- GWHGAZTO029128
- GWHGAZTO072978

Identifier: 20.1.3
Parent bin: Cytoskeleton organisation > microtubular network
Child terms with annotated genes: Cytoskeleton organisation > microtubular network > Kinesin microtubule-based motor protein activities > motor protein (Kinesin-1) (1); Cytoskeleton organisation > microtubular network > Kinesin microtubule-based motor protein activities > motor protein (Kinesin-12) (13); Cytoskeleton organisation > microtubular network > Kinesin microtubule-based motor protein activities > motor protein (Kinesin-13) (4); Cytoskeleton organisation > microtubular network > Kinesin microtubule-based motor protein activities > motor protein (Kinesin-14) (38); Cytoskeleton organisation > microtubular network > Kinesin microtubule-based motor protein activities > motor protein (Kinesin-U) (4); Cytoskeleton organisation > microtubular network > Kinesin microtubule-based motor protein activities > motor protein (Kinesin-4) (4); Cytoskeleton organisation > microtubular network > Kinesin microtubule-based motor protein activities > motor protein (Kinesin-5) (6); Cytoskeleton organisation > microtubular network > Kinesin microtubule-based motor protein activities > motor protein (Kinesin-6) (3); Cytoskeleton organisation > microtubular network > Kinesin microtubule-based motor protein activities > motor protein (Kinesin-7) (22); Cytoskeleton organisation > microtubular network > Kinesin microtubule-based motor protein activities > motor protein (Kinesin-8) (4); Cytoskeleton organisation > microtubular network > Kinesin microtubule-based motor protein activities > motor protein (Kinesin-10) (6)
